EIF5A hypusination in Pseudozyma flocculosa

Class: Protein modification. Proteins placed by automatic annotation (unreviewed entries).

Member: deoxyhypusine monooxygenase (EC 1.14.99.29). Genes: LIA1 (PSFLO_04827, A0A5C3F5T4)
  [eIF5A protein]-deoxyhypusine + AH2 + O2 = [eIF5A protein]-hypusine + A + H2O [RHEA:14101]
